Organism: Lipomyces starkeyi NRRL Y-11557. Proteins placed by automatic annotation (unreviewed entries).

Other members. Genes: LIPSTDRAFT_5671 (A0A1E3PZQ4), LIPSTDRAFT_55045 (A0A1E3Q320)

Pathway: oxidative phosphorylation (energy metabolism) in Lipomyces starkeyi NRRL Y-11557.
